Pathway: Acarbose and validamycin biosynthesis - Alistipes ihumii
KEGG pathway aiu00525
Organism: Alistipes ihumii (Prokaryotes > Bacteria > Bacteroidota > Alistipes)
Genes are placed on KEGG's reference pathway by orthology. The organism may not use every step.
Class: Metabolism > Biosynthesis of other secondary metabolites

Reactions
* D-Glucose 1-phosphate => dTDP-glucose. dTTP + D-Glucose 1-phosphate <=> Diphosphate + dTDP-glucose (R02328, EC 2.7.7.24). Catalysed by glucose-1-phosphate thymidylyltransferase: rfbA (NQ491_07335), rfbA (NQ491_07750).
* dTDP-glucose => dTDP-4-oxo-6-deoxy-D-glucose. dTDP-glucose <=> dTDP-4-oxo-6-deoxy-D-glucose + H2O (R06513, EC 4.2.1.46). Catalysed by dTDP-glucose 4,6-dehydratase: rfbB (NQ491_07350), rfbB (NQ491_07735), rfbB (NQ491_11020).
